A KEGG organism pathway
Organism: Microbacterium neungamense (Prokaryotes > Bacteria > Actinomycetota > Microbacterium)
Derived from the reference map by orthology, which does not show that the pathway is active here.

[Reaction sequence 1]
Step 1: D-Galactose <=> alpha-D-Galactose (R10619, EC 5.1.3.3). Catalysed by aldose 1-epimerase: JSY13_01020.
Step 2: alpha-D-Galactose => alpha-D-Galactose 1-phosphate. ATP + alpha-D-Galactose <=> ADP + alpha-D-Galactose 1-phosphate (R01092, EC 2.7.1.6). Catalysed by galactokinase: galK (JSY13_11025).
Step 3: alpha-D-Galactose 1-phosphate + UDP-glucose <=> UDP-alpha-D-galactose + D-Glucose 1-phosphate. UDP-glucose + alpha-D-Galactose 1-phosphate <=> D-Glucose 1-phosphate + UDP-alpha-D-galactose (R00955, EC 2.7.7.12). Catalysed by UDPglucose--hexose-1-phosphate uridylyltransferase: galT (JSY13_11020).
Step 4: UDP-alpha-D-galactose <=> UDP-glucose. UDP-glucose <=> UDP-alpha-D-galactose (R00291, EC 5.1.3.2). Catalysed by UDP-glucose 4-epimerase: galE (JSY13_09385), galE (JSY13_11030).

[Further reactions]
* UDP-alpha-D-galactose <=> UDP-alpha-D-galactofuranose (R00505, EC 5.4.99.9). Catalysed by UDP-galactopyranose mutase: glf (JSY13_03935).
* D-Tagatose 6-phosphate <=> D-Tagatose 1,6-bisphosphate. D-Tagatose 6-phosphate + ATP <=> D-Tagatose 1,6-bisphosphate + ADP (R03236, EC 2.7.1.11). Catalysed by ATP-dependent phosphofructokinase / diphosphate-dependent phosphofructokinase: JSY13_04695.
* alpha-D-Glucose <=> alpha-D-Glucose 6-phosphate. ATP + alpha-D-Glucose <=> ADP + alpha-D-Glucose 6-phosphate (R01786, EC 2.7.1.2). Catalysed by glucokinase: JSY13_11675.
* Sucrose => D-Glucose + D-Fructose. Sucrose + H2O <=> D-Fructose + D-Glucose (R00801, EC 3.2.1.20). Catalysed by alpha-glucosidase: JSY13_00805, JSY13_10510.
* D-Glucose 1-phosphate <=> UDP-glucose. UTP + D-Glucose 1-phosphate <=> Diphosphate + UDP-glucose (R00289, EC 2.7.7.9). Catalysed by UTP--glucose-1-phosphate uridylyltransferase: galU (JSY13_09425).
* D-Glucose 1-phosphate <=> alpha-D-Glucose 6-phosphate (R00959, EC 5.4.2.2). Catalysed by phosphoglucomutase: JSY13_10995.

[Compounds on the reference map, across all species]
UDP-glucose; D-Glucose; UDP-alpha-D-galactose; D-Fructose 6-phosphate; Sucrose; D-Fructose; D-Glucose 1-phosphate; Glycerone phosphate; Glycerol; D-Glyceraldehyde 3-phosphate; D-Galactose; myo-Inositol; D-Mannose; Lactose; alpha-D-Glucose; alpha-D-Galactose 1-phosphate; Raffinose; D-Glyceraldehyde; alpha-D-Glucose 6-phosphate; D-Sorbitol; D-Tagatose; D-Galactonate; alpha-D-Galactose; D-Tagatose 6-phosphate; D-Galactose 6-phosphate; N-Acetyl-D-galactosamine; 2-Dehydro-3-deoxy-D-galactonate; alpha-D-Galactosyl-(1->3)-1D-myo-inositol; 2-Dehydro-3-deoxy-6-phospho-D-galactonate; Stachyose; Galactitol; D-Galactosamine; D-Galactono-1,5-lactone; D-Galactono-1,4-lactone; UDP-alpha-D-galactofuranose; D-Tagatose 1,6-bisphosphate; Lactose 6'-phosphate; Melibiitol; Epimelibiose; 3-beta-D-Galactosyl-sn-glycerol; Melibiose; D-Gal alpha 1->6D-Gal alpha 1->6D-Glucose; Galactan; Galactitol 1-phosphate; N-Acetyl-D-galactosamine 6-phosphate; D-Galactosamine 6-phosphate

This pathway is Galactose metabolism - Microbacterium neungamense.
KEGG pathway mnf00052
Class: Metabolism > Carbohydrate metabolism

[Modules complete in this genome]
* Galactose degradation, Leloir pathway, galactose => alpha-D-glucose-1P (M00632)
* UDP-Gal biosynthesis, Gal => UDP-Gal (M00554)
* UDP-Galf biosynthesis, UDP-Glc => UDP-Galf (M01004)

[Related pathways]
* Glycolysis / Gluconeogenesis; Pentose phosphate pathway; Pentose and glucuronate interconversions; Fructose and mannose metabolism; Amino sugar and nucleotide sugar metabolism
